Organism: Jannaschia seosinensis. Proteins placed by automatic annotation (unreviewed entries).

Sub-pathway: 2-hydroxy-3-oxobutyl phosphate from D-ribulose 5-phosphate
Step 1 of 1: 3,4-dihydroxy-2-butanone-4-phosphate synthase (EC 4.1.99.12). Genes: ribBA (JSE7799_01414, A0A0M7B7E9)
  D-ribulose 5-phosphate = (2S)-2-hydroxy-3-oxobutyl phosphate + formate + H(+) [RHEA:18457]

Sub-pathway: 5-amino-6-(D-ribitylamino)uracil from GTP
Step 1 of 4: GTP cyclohydrolase II (EC 3.5.4.25). Genes: ribA (JSE7799_03430, A0A0M7BH27)
  GTP + 4 H2O = 2,5-diamino-6-hydroxy-4-(5-phosphoribosylamino)-pyrimidine + formate + 2 phosphate + 3 H(+) [RHEA:23704]
Step 2 of 4: diaminohydroxyphosphoribosylaminopyrimidine deaminase (EC 3.5.4.26); 5-amino-6-(5-phosphoribosylamino)uracil reductase (EC 1.1.1.193). Genes: ribD (JSE7799_00083, A0A0M7B5Y8)
  2,5-diamino-6-hydroxy-4-(5-phosphoribosylamino)-pyrimidine + H2O + H(+) = 5-amino-6-(5-phospho-D-ribosylamino)uracil + NH4(+) [RHEA:21868]
  5-amino-6-(5-phospho-D-ribitylamino)uracil + NADP(+) = 5-amino-6-(5-phospho-D-ribosylamino)uracil + NADPH + H(+) [RHEA:17845]

Sub-pathway: riboflavin from 2-hydroxy-3-oxobutyl phosphate and 5-amino-6-(D-ribitylamino)uracil
Step 1 of 2: 6,7-dimethyl-8-ribityllumazine synthase (EC 2.5.1.78). Genes: ribH1 (JSE7799_01413, A0A0M7BBQ8)
  (2S)-2-hydroxy-3-oxobutyl phosphate + 5-amino-6-(D-ribitylamino)uracil = 6,7-dimethyl-8-(1-D-ribityl)lumazine + phosphate + 2 H2O + H(+) [RHEA:26152]

Pathway: riboflavin biosynthesis (cofactor biosynthesis) in Jannaschia seosinensis.
